Glycogen biosynthesis in Hortaea werneckii EXF-2000

Class: Glycan biosynthesis. Proteins placed by automatic annotation (unreviewed entries).

Member: glycogen(starch) synthase (EC 2.4.1.11). Genes: BTJ68_09389 (A0A1Z5T3A9), BTJ68_03170 (A0A1Z5TM54)
  [(1->4)-alpha-D-glucosyl](n) + UDP-alpha-D-glucose = [(1->4)-alpha-D-glucosyl](n+1) + UDP + H(+) [RHEA:18549]
Other members. Genes: BTJ68_12385 (A0A1Z5SX98)
